# Other glycan degradation - Hydra vulgaris (swiftwater hydra)
KEGG pathway hmg00511
Organism: Hydra vulgaris (swiftwater hydra) (Eukaryotes > Animals > other Eumetazoa > Cnidarians)
The steps and any description are KEGG's general ones. This genome's genes are matched to them by orthology.
Class: Metabolism > Glycan biosynthesis and metabolism

[Genes]
- LOC100197858 (100197858): beta-galactosidase isoform X1 [K12309; EC 3.2.1.23]
- LOC100206696 (100206696): beta-galactosidase isoform X1 [K12309; EC 3.2.1.23]
- LOC100201147 (100201147): beta-hexosaminidase subunit alpha isoform X1 [K12373; EC 3.2.1.52]
- LOC100205795 (100205795): beta-hexosaminidase subunit alpha [K12373; EC 3.2.1.52]
- LOC100207986 (100207986): chitooligosaccharidolytic beta-N-acetylglucosaminidase [K12373; EC 3.2.1.52]
- LOC100213691 (100213691): beta-hexosaminidase subunit alpha isoform X1 [K12373; EC 3.2.1.52]
- LOC100203658 (100203658): hexosaminidase D isoform X1 [K14459; EC 3.2.1.52]
- LOC100206200 (100206200): hexosaminidase D [K14459; EC 3.2.1.52]
- LOC100211230 (100211230): hexosaminidase D isoform X1 [K14459; EC 3.2.1.52]
- LOC100202780 (100202780): alpha-mannosidase 2C1 isoform X1 [K01191; EC 3.2.1.24]
- LOC100212242 (100212242): lysosomal alpha-mannosidase isoform X1 [K12311; EC 3.2.1.24]
- LOC100203248 (100203248): beta-mannosidase isoform X1 [K01192; EC 3.2.1.25]
- LOC100206857 (100206857): cytosolic endo-beta-N-acetylglucosaminidase isoform X1 [K01227; EC 3.2.1.96]
- LOC100202379 (100202379): tissue alpha-L-fucosidase isoform X1 [K01206; EC 3.2.1.51]
- LOC100206549 (100206549): alpha-L-fucosidase isoform X1 [K01206; EC 3.2.1.51]
- LOC100215845 (100215845): alpha-L-fucosidase isoform X1 [K01206; EC 3.2.1.51]
- LOC100205957 (100205957): N(4)-(Beta-N-acetylglucosaminyl)-L-asparaginase isoform X1 [K01444; EC 3.5.1.26]
- LOC100205226 (100205226): non-lysosomal glucosylceramidase isoform X1 [K17108; EC 3.2.1.45]
